# Solute transport > carrier-mediated transport > BART superfamily > BASS family > 2-keto acid transporter (BAT)

Organism: Aegilops tauschii
Source: MapMan bin assignment (PLAZA 5.0)

Genes assigned to this bin (4):
- AET5Gv20716300
- AET3Gv20570900
- AET1Gv20927200
- AET6Gv20219600

Identifier: 24.2.5.1.1
Parent bin: Solute transport > carrier-mediated transport > BART superfamily > BASS family
